Organism: Streptococcus constellatus subsp. pharyngis SK1060 = CCUG 46377. Proteins placed by automatic annotation (unreviewed entries).

Sub-pathway: chorismate from D-erythrose 4-phosphate and phosphoenolpyruvate
Step 1 of 7: 3-deoxy-7-phosphoheptulonate synthase (EC 2.5.1.54). Genes: ANG5_0929 (F9P7F0)
  D-erythrose 4-phosphate + phosphoenolpyruvate + H2O = 7-phospho-2-dehydro-3-deoxy-D-arabino-heptonate + phosphate [RHEA:14717]
Step 2 of 7: 3-dehydroquinate synthase (EC 4.2.3.4). Genes: aroB (ANG5_0800, F9P8D3)
  7-phospho-2-dehydro-3-deoxy-D-arabino-heptonate = 3-dehydroquinate + phosphate [RHEA:21968]
Step 3 of 7: 3-dehydroquinate dehydratase (EC 4.2.1.10). Genes: aroD (ANG5_0802, F9P8D6)
  3-dehydroquinate = 3-dehydroshikimate + H2O [RHEA:21096]
Step 4 of 7: shikimate dehydrogenase (NADP(+)) (EC 1.1.1.25). Genes: aroE (ANG5_0801, U2ZP30)
  shikimate + NADP(+) = 3-dehydroshikimate + NADPH + H(+) [RHEA:17737]
Step 5 of 7: shikimate kinase (EC 2.7.1.71). Genes: aroK (ANG5_0792, F9P8C2)
  shikimate + ATP = 3-phosphoshikimate + ADP + H(+) [RHEA:13121]
Step 6 of 7: 3-phosphoshikimate 1-carboxyvinyltransferase (EC 2.5.1.19). Genes: aroA (ANG5_0793, F9P8C3)
  3-phosphoshikimate + phosphoenolpyruvate = 5-O-(1-carboxyvinyl)-3-phosphoshikimate + phosphate [RHEA:21256]
Step 7 of 7: chorismate synthase (EC 4.2.3.5). Genes: aroC (ANG5_0799, U2XWK7)
  5-O-(1-carboxyvinyl)-3-phosphoshikimate = chorismate + phosphate [RHEA:21020]

Pathway: chorismate biosynthesis (metabolic intermediate biosynthesis) in Streptococcus constellatus subsp. pharyngis SK1060 = CCUG 46377.
